Organism: Sus scrofa

Inferred computationally, by protein orthology, from the curated human pathway; names of forms and residue numbers follow that pathway's proteins.

Steps in order:

Step 1. ATF6 (ATF6-alpha) translocates from the endoplasmic reticulum to the Golgi
ATF6 {glycosylated residue at 472, glycosylated residue at 584, glycosylated residue at 643} [endoplasmic reticulum membrane] → ATF6 {glycosylated residue at 472, glycosylated residue at 584, glycosylated residue at 643} [Golgi membrane]
Evidence (PubMed): 11821395, 12110171, 15657421
Leads to: step 2

Step 2. MBTPS1 (S1P) cleaves ATF6 (ATF6-alpha)
ATF6 {glycosylated residue at 472, glycosylated residue at 584, glycosylated residue at 643} → ATF6(1-419) + ATF6(420-670) {glycosylated residue at 472, glycosylated residue at 584, glycosylated residue at 643}
Location: Golgi membrane
Catalyst: MBTPS1, serine-type endopeptidase activity (EC 3.4.21.-)
Evidence (PubMed): 11163209, 10564271, 15299016
Leads to: step 3

Step 3. MBTPS2 (S2P) cleaves ATF6 (ATF6-alpha)
ATF6(1-419) [Golgi membrane] → ATF6(380-419) [Golgi membrane] + ATF6(1-380) [cytosol]
Catalyst: MBTPS2 [Golgi membrane], metalloendopeptidase activity (EC 3.4.24.-)
Evidence (PubMed): 11163209, 10564271, 15299016
Leads to: step 4

Step 4. ATF6 (ATF6-alpha) translocates from the cytosol to the nucleus
ATF6(1-380) [cytosol] → ATF6(1-380) [nucleoplasm]
Evidence (PubMed): 10856300, 10564271

Participating genes (3): ATF6, MBTPS1, MBTPS2

Pathway: ATF6 (ATF6-alpha) activates chaperones
Reactome R-SSC-381033; GO: ATF6-mediated unfolded protein response (GO:0036500)

Parent pathway: Unfolded Protein Response (UPR)

Evidence (PubMed): 18038217, 25821458, 18436705, 18048764